Chlorophyll biosynthesis in Equus caballus

Class: Porphyrin-containing compound metabolism. Proteins placed by automatic annotation (unreviewed entries).

Other members. Genes: RFC2 (A0A5F5Q0X7)
